Riboflavin metabolism - Pelagovum pacificum
KEGG pathway ppaf00740
Organism: Pelagovum pacificum (Prokaryotes > Bacteria > Alphaproteobacteria > Pelagovum)
Projected from a reference pathway through KEGG orthologs, so not all of it need apply to this organism.
Class: Metabolism > Metabolism of cofactors and vitamins

Riboflavin biosynthesis, plants and bacteria, GTP => riboflavin/FMN/FAD (module M00125, partly present)
(1) GTP => 2,5-Diamino-6-(5-phospho-D-ribosylamino)pyrimidin-4(3H)-one. GTP + 4 H2O <=> Formate + 2,5-Diamino-6-(5-phospho-D-ribosylamino)pyrimidin-4(3H)-one + 2 Orthophosphate (R00425, EC 3.5.4.25). Catalysed by GTP cyclohydrolase II: ribA (I8N54_00460); 3,4-dihydroxy 2-butanone 4-phosphate synthase / GTP cyclohydrolase II: ribB (I8N54_13530).
(2) 2,5-Diamino-6-(5-phospho-D-ribosylamino)pyrimidin-4(3H)-one => 5-Amino-6-(5'-phosphoribosylamino)uracil. 2,5-Diamino-6-(5-phospho-D-ribosylamino)pyrimidin-4(3H)-one + H2O <=> 5-Amino-6-(5'-phosphoribosylamino)uracil + Ammonia (R03459, EC 3.5.4.26). Catalysed by diaminohydroxyphosphoribosylaminopyrimidine deaminase / 5-amino-6-(5-phosphoribosylamino)uracil reductase: ribD (I8N54_12015).
(3) 5-Amino-6-(5'-phosphoribosylamino)uracil => 5-Amino-6-(5'-phospho-D-ribitylamino)uracil. 5-Amino-6-(5'-phospho-D-ribitylamino)uracil + NADP+ <=> 5-Amino-6-(5'-phosphoribosylamino)uracil + NADPH + H+ (R03458, EC 1.1.1.193). Catalysed by diaminohydroxyphosphoribosylaminopyrimidine deaminase / 5-amino-6-(5-phosphoribosylamino)uracil reductase: ribD.
(4) 5-Amino-6-(5'-phospho-D-ribitylamino)uracil => 5-Amino-6-(1-D-ribitylamino)uracil. Reaction R07280. No gene is listed for this step.
(5) New starting compound: D-Ribulose 5-phosphate => L-3,4-Dihydroxybutan-2-one 4-phosphate. D-Ribulose 5-phosphate <=> L-3,4-Dihydroxybutan-2-one 4-phosphate + Formate (R07281, EC 4.1.99.12). Catalysed by 3,4-dihydroxy 2-butanone 4-phosphate synthase / GTP cyclohydrolase II: ribB.
(6) 5-Amino-6-(1-D-ribitylamino)uracil + L-3,4-Dihydroxybutan-2-one 4-phosphate => 6,7-Dimethyl-8-(D-ribityl)lumazine. 5-Amino-6-(1-D-ribitylamino)uracil + L-3,4-Dihydroxybutan-2-one 4-phosphate <=> 6,7-Dimethyl-8-(D-ribityl)lumazine + 2 H2O + Orthophosphate (R04457, EC 2.5.1.78). Catalysed by 6,7-dimethyl-8-ribityllumazine synthase: I8N54_13535.
(7) 6,7-Dimethyl-8-(D-ribityl)lumazine => Riboflavin. 2 6,7-Dimethyl-8-(D-ribityl)lumazine <=> Riboflavin + 5-Amino-6-(1-D-ribitylamino)uracil (R00066, EC 2.5.1.9). Catalysed by riboflavin synthase: I8N54_13515.
(8) Riboflavin => FMN. ATP + Riboflavin <=> ADP + FMN (R00549, EC 2.7.1.26). Catalysed by riboflavin kinase / FMN adenylyltransferase: I8N54_01510.
(9) FMN => FAD. ATP + FMN <=> Diphosphate + FAD (R00161, EC 2.7.7.2). Catalysed by riboflavin kinase / FMN adenylyltransferase: I8N54_01510.

Further reactions
* FMN => Reduced FMN. Reduced FMN + NAD+ <=> FMN + NADH + H+ (R05705, EC 1.5.1.42). Catalysed by sulfoquinovose monooxygenase component: I8N54_07340.
* Dimethylallyl diphosphate => Dimethylallyl phosphate. Dimethylallyl diphosphate + H2O <=> Dimethylallyl phosphate + Orthophosphate (R12896, EC 3.6.1.-). Catalysed by ADP-ribose diphosphatase: I8N54_11915.
